# Multi-process regulation > phosphatidylinositol and inositol phosphate system > biosynthesis > inositol phosphate kinase activities > inositol polyphosphate multikinase (IPK2)

Organism: Oropetium thomaeum
Source: MapMan bin assignment (PLAZA 5.0)

Genes assigned to this bin (1):
- Ot_Chr1_g11307

Identifier: 27.5.1.5.2
Parent bin: Multi-process regulation > phosphatidylinositol and inositol phosphate system > biosynthesis > inositol phosphate kinase activities
